Organism: Stygiolobus caldivivus. Proteins placed by automatic annotation (unreviewed entries).

Other members. Genes: KN1_25750 (A0A8D5ZGV0)

Pathway: trehalose biosynthesis (glycan biosynthesis) in Stygiolobus caldivivus.
